# Pyruvate metabolism - Faecalibacillus intestinalis
KEGG pathway fit00620
Organism: Faecalibacillus intestinalis (Prokaryotes > Bacteria > other Bacillota > Faecalibacillus)
The steps and any description are KEGG's general ones. This genome's genes are matched to them by orthology.
Class: Metabolism > Carbohydrate metabolism

Phosphate acetyltransferase-acetate kinase pathway, acetyl-CoA => acetate (module M00579, complete in this genome):
1. Acetyl-CoA <=> Acetyl phosphate. Acetyl-CoA + Orthophosphate <=> CoA + Acetyl phosphate (R00230, EC 2.3.1.8). Catalysed by putative phosphotransacetylase: pduL (Fi14EGH31_05100).
2. Acetyl phosphate <=> Acetate. ATP + Acetate <=> ADP + Acetyl phosphate (R00315, EC 2.7.2.1). Catalysed by acetate kinase: ackA_1 (Fi14EGH31_15840), ackA_2 (Fi14EGH31_17140).

Further reactions:
  Pyruvate <=> Acetyl-CoA. 2 Reduced ferredoxin + Acetyl-CoA + CO2 + 2 H+ <=> 2 Oxidized ferredoxin + Pyruvate + CoA (R01196, EC 1.2.7.1). Catalysed by pyruvate-ferredoxin/flavodoxin oxidoreductase: Fi14EGH31_16960.
  Pyruvate <=> Acetyl-CoA. Pyruvate + CoA + Oxidized flavodoxin <=> Acetyl-CoA + CO2 + Reduced flavodoxin (R10866, EC 1.2.8.1). Catalysed by pyruvate-ferredoxin/flavodoxin oxidoreductase: Fi14EGH31_16960.
  Pyruvate <=> Phosphoenolpyruvate. ATP + Pyruvate + Orthophosphate <=> AMP + Phosphoenolpyruvate + Diphosphate (R00206, EC 2.7.9.1). Catalysed by pyruvate, orthophosphate dikinase: ppdK (Fi14EGH31_17020).
  Phosphoenolpyruvate => Pyruvate. ATP + Pyruvate <=> ADP + Phosphoenolpyruvate (R00200, EC 2.7.1.40). Catalysed by pyruvate kinase: pyk_1 (Fi14EGH31_09030), pyk_2 (Fi14EGH31_19820).
  Acetyl phosphate => Acetate. Acetyl phosphate + H2O <=> Acetate + Orthophosphate (R00317, EC 3.6.1.7). Catalysed by acylphosphatase: acyP (Fi14EGH31_18540).
  Acetyl-CoA + Formate <=> Pyruvate. Acetyl-CoA + Formate <=> CoA + Pyruvate (R00212, EC 2.3.1.54). Catalysed by formate C-acetyltransferase: pflB (Fi14EGH31_23910).
  (S)-Malate <=> Pyruvate. (S)-Malate + NAD+ <=> Pyruvate + CO2 + NADH + H+ (R00214, EC 1.1.1.38). Catalysed by malate dehydrogenase (oxaloacetate-decarboxylating): Fi14EGH31_02040.
  Acetyl-CoA => Malonyl-CoA. ATP + Acetyl-CoA + HCO3- <=> ADP + Orthophosphate + Malonyl-CoA (R00742, EC 6.4.1.2). Catalysed by acetyl-CoA carboxylase, biotin carboxylase subunit: accC (Fi14EGH31_06480); acetyl-CoA carboxylase carboxyl transferase subunit alpha: accA (Fi14EGH31_06500); acetyl-CoA carboxylase carboxyl transferase subunit beta: accD (Fi14EGH31_06490); acetyl-CoA carboxylase biotin carboxyl carrier protein: Fi14EGH31_06470.
  Acetyl-CoA => alpha-Isopropylmalate. alpha-Isopropylmalate + CoA <=> Acetyl-CoA + 3-Methyl-2-oxobutanoic acid + H2O (R01213, EC 2.3.3.13). Catalysed by 2-isopropylmalate synthase: leuA (Fi14EGH31_04440).
  (R)-Lactate <=> Pyruvate. (R)-Lactate + NAD+ <=> Pyruvate + NADH + H+ (R00704, EC 1.1.1.28). Catalysed by D-lactate dehydrogenase: Fi14EGH31_17290.
  Oxaloacetate <=> Phosphoenolpyruvate. ATP + Oxaloacetate <=> ADP + Phosphoenolpyruvate + CO2 (R00341, EC 4.1.1.49). Catalysed by phosphoenolpyruvate carboxykinase (ATP): pckA1 (Fi14EGH31_05660).
  Phosphoenolpyruvate => Pyruvate. Nucleoside triphosphate + Pyruvate <=> NDP + Phosphoenolpyruvate (R02320, EC 2.7.1.40). Catalysed by pyruvate kinase: pyk_1, pyk_2.
  (S)-Malate <=> Fumarate. (S)-Malate <=> Fumarate + H2O (R01082, EC 4.2.1.2). Catalysed by fumarate hydratase subunit alpha: fumA (Fi14EGH31_02920); fumarate hydratase subunit beta: Fi14EGH31_02930.
  Acetaldehyde <=> Acetyl-CoA. Acetaldehyde + CoA + NAD+ <=> Acetyl-CoA + NADH + H+ (R00228, EC 1.2.1.10). Catalysed by acetaldehyde dehydrogenase / alcohol dehydrogenase: adhE (Fi14EGH31_24850).
  Ethanol <=> Acetaldehyde. Ethanol + NAD+ <=> Acetaldehyde + NADH + H+ (R00754, EC 1.1.1.1). Catalysed by acetaldehyde dehydrogenase / alcohol dehydrogenase: adhE.
  (R)-S-Lactoylglutathione => (R)-Lactate. (R)-S-Lactoylglutathione + H2O <=> Glutathione + (R)-Lactate (R01736, EC 3.1.2.6). Catalysed by hydroxyacylglutathione hydrolase: Fi14EGH31_15300.

Modules complete in this genome:
  Phosphate acetyltransferase-acetate kinase pathway, acetyl-CoA => acetate (M00579)
  Pyruvate oxidation, pyruvate => acetyl-CoA (M00307)
